One subsystem of EMBL GEMs Thalassospira australica NP3b2, a genome-scale metabolic model of Thalassospira australica NP3b2: 13 reactions and 23 genes.
The model file names no subsystems; reactions are grouped by the subsystem or pathway that their identifiers have in BiGG, VMH, KEGG or MetaCyc, so a group may be only a fragment of its pathway.

- L-Aspartate + ATP ⇌ 4-Phospho-L-aspartate + ADP in the cytosol. Aspartate kinase (EC 2.7.2.4), encoded by WP_033068418.1 or WP_033069697.1.
- L-Aspartate 4-semialdehyde + NADP+ + Phosphate ⇌ 4-Phospho-L-aspartate + H+ + NADPH in the cytosol. Aspartate-semialdehyde dehydrogenase (EC 1.2.1.11), encoded by WP_033068071.1 or WP_033070047.1.
- L-Allo-threonine + NADP+ ⇌ L-2-Amino-3-oxobutanoate + H+ + NADPH in the cytosol. L-allo-threonine dehydrogenase (EC 1.1.1.381), encoded by WP_033069135.1 or WP_033069230.1.
- L-Homoserine + NADP+ ⇌ L-Aspartate 4-semialdehyde + H+ + NADPH in the cytosol. Homoserine dehydrogenase (NADPH) (EC 1.1.1.3), encoded by WP_033067249.1.
- L-Aspartate 4-semialdehyde + Pyruvate → 2,3-Dihydrodipicolinate + H+ + 2 H2O in the cytosol. Dihydrodipicolinate synthase, encoded by WP_033066935.1 or WP_033068688.1 or WP_033069755.1 or WP_081944488.1.
- 2,3-Dihydrodipicolinate + H+ + NADPH → NADP+ + 2,3,4,5-Tetrahydrodipicolinate in the cytosol. Dihydrodipicolinate reductase (NADPH) (EC 1.3.1.26), encoded by WP_033070372.1.
- H2O + Succinyl-CoA + 2,3,4,5-Tetrahydrodipicolinate → CoA + N-Succinyl-2-L-amino-6-oxoheptanedioate in the cytosol. Tetrahydrodipicolinate succinylase (EC 2.3.1.117), encoded by WP_033070068.1.
- 2-Oxoglutarate + N-Succinyl-LL-2,6-diaminoheptanedioate ⇌ L-Glutamate + N-Succinyl-2-L-amino-6-oxoheptanedioate in the cytosol. Succinyldiaminopimelate transaminase (EC 2.6.1.17), encoded by WP_033067492.1 or WP_033069132.1 or WP_033070123.1 or WP_052066081.1.
- ATP + L-Homoserine → ADP + H+ + O-Phospho-L-homoserine in the cytosol. Homoserine kinase (EC 2.7.1.39), encoded by WP_033067837.1.
- H2O + O-Phospho-L-homoserine → Phosphate + L-Threonine in the cytosol. Threonine synthase (EC 4.2.3.1), encoded by WP_033067819.1.
- H2O + N-Succinyl-LL-2,6-diaminoheptanedioate → LL-2,6-Diaminoheptanedioate + Succinate in the cytosol. Succinyl-diaminopimelate desuccinylase (EC 3.5.1.18), encoded by WP_033069867.1 or WP_033070069.1.
- LL-2,6-Diaminoheptanedioate ⇌ Meso-2,6-Diaminoheptanedioate in the cytosol. Diaminopimelate epimerase (EC 5.1.1.7), encoded by WP_033068200.1.
- Meso-2,6-Diaminoheptanedioate + H+ → CO2 + L-Lysine in the cytosol. Diaminopimelate decarboxylase (EC 4.1.1.20), encoded by WP_033067856.1.

Genes: WP_033068071.1, WP_033070047.1, WP_033068418.1, WP_033069697.1, WP_033069135.1, WP_033069230.1, WP_033067856.1, WP_033068200.1, WP_033070372.1, WP_033066935.1, WP_033068688.1, WP_033069755.1, WP_081944488.1, WP_033067249.1, WP_033067837.1, WP_033069867.1, WP_033070069.1, WP_033067492.1, WP_033069132.1, WP_033070123.1, WP_052066081.1, WP_033070068.1, WP_033067819.1

Subsystem: Threonine and Lysine Metabolism